Organism: Canis lupus familiaris

Ligands in cell-cell communication lists:
GPR15LG: listed by ConnectomeDB2025; inferred from the human pair; PMID 38918398, 40394646

Receptor: GPR15